Glycolysis in Petrimonas mucosa

Class: Carbohydrate degradation. Proteins placed by automatic annotation (unreviewed entries).

Sub-pathway: D-glyceraldehyde 3-phosphate and glycerone phosphate from D-glucose
Step 2 of 4: glucose-6-phosphate isomerase (EC 5.3.1.9). Genes: pgi (ING2E5A_0843, A0A1G4G571)
  alpha-D-glucose 6-phosphate = beta-D-fructose 6-phosphate [RHEA:11816]
Step 3 of 4: diphosphate--fructose-6-phosphate 1-phosphotransferase (EC 2.7.1.90). Genes: pfp (ING2E5A_2443, A0A1G4G9L2)
  beta-D-fructose 6-phosphate + diphosphate = beta-D-fructose 1,6-bisphosphate + phosphate + H(+) [RHEA:13613]
Step 3 of 4: 6-phosphofructokinase (EC 2.7.1.11). Genes: pfkA3 (ING2E5A_0691, A0A1G4G4Q5), pfkA2 (ING2E5A_1047, A0A1G4G5V6)
  beta-D-fructose 6-phosphate + ATP = beta-D-fructose 1,6-bisphosphate + ADP + H(+) [RHEA:16109]

Sub-pathway: D-glyceraldehyde 3-phosphate from glycerone phosphate
Step 1 of 1: triose-phosphate isomerase (EC 5.3.1.1). Genes: tpiA 3 (ING2E5A_2781, A0A1G4GAJ8)
  D-glyceraldehyde 3-phosphate = dihydroxyacetone phosphate [RHEA:18585]

Sub-pathway: pyruvate from D-glyceraldehyde 3-phosphate
Step 2 of 5: phosphoglycerate kinase (EC 2.7.2.3). Genes: pgk (ING2E5A_2673, A0A1G4GA91)
  (2R)-3-phosphoglycerate + ATP = (2R)-3-phospho-glyceroyl phosphate + ADP [RHEA:14801]
Step 3 of 5: phosphoglycerate mutase (2,3-diphosphoglycerate-dependent) (EC 5.4.2.11); phosphoglycerate mutase (2,3-diphosphoglycerate-independent) (EC 5.4.2.12). Genes: gpmA (ING2E5A_0464, A0A1G4G444)
  (2R)-2-phosphoglycerate = (2R)-3-phosphoglycerate [RHEA:15901]
Step 4 of 5: phosphopyruvate hydratase (EC 4.2.1.11). Genes: eno (ING2E5A_2716, A0A1G4GAE5)
  (2R)-2-phosphoglycerate = phosphoenolpyruvate + H2O [RHEA:10164]
Step 5 of 5: pyruvate kinase (EC 2.7.1.40). Genes: pyk (ING2E5A_2665, A0A1G4GAE4)
  pyruvate + ATP = phosphoenolpyruvate + ADP + H(+) [RHEA:18157]
